Organism: Mycobacterium scrofulaceum. Proteins placed by automatic annotation (unreviewed entries).

Sub-pathway: D-alanine from L-alanine
Step 1 of 1: alanine racemase (EC 5.1.1.1). Genes: BST44_15980 (A0A1X0KD65)
  L-alanine = D-alanine [RHEA:20249]

Pathway: D-alanine biosynthesis (amino-acid biosynthesis) in Mycobacterium scrofulaceum.
